A KEGG organism pathway
Organism: Carcharhinus amblyrhynchos (grey reef shark)
The steps and any description are KEGG's general ones. This genome's genes are matched to them by orthology.
Only part of this genome's gene assignments is listed here.

Reactions
* 2-Amino-3-carboxymuconate semialdehyde => 2-Aminomuconate semialdehyde. 2-Amino-3-carboxymuconate semialdehyde <=> 2-Aminomuconate semialdehyde + CO2 (R04323, EC 4.1.1.45). Catalysed by aminocarboxymuconate-semialdehyde decarboxylase: acmsd (145349742).
* 2-Aminomuconate semialdehyde => 2-Aminomuconate. 2-Aminomuconate semialdehyde + NAD+ + H2O <=> 2-Aminomuconate + H+ + NADH (R03889, EC 1.2.1.32). Catalysed by aminomuconate-semialdehyde dehydrogenase: aldh8a1 (145345107).
* 2-Oxoadipate => Glutaryl-CoA. 2-Oxoadipate + CoA + NAD+ <=> Glutaryl-CoA + CO2 + NADH + H+ (R01933, EC 1.2.1.-). Catalysed by dihydrolipoyl dehydrogenase: dld (145355254).
* 5-Hydroxyindoleacetaldehyde => 5-Hydroxyindoleacetate. 5-Hydroxyindoleacetaldehyde + Oxygen + H2O <=> 5-Hydroxyindoleacetate + Hydrogen peroxide (R04904, EC 1.2.3.1). Catalysed by aldehyde oxidase: LOC145349908 (145349908).

This pathway is Tryptophan metabolism - Carcharhinus amblyrhynchos (grey reef shark).
KEGG pathway camb00380
Class: Metabolism > Amino acid metabolism
